Pentose and glucuronate interconversion in Agromyces hippuratus

Class: Carbohydrate metabolism. Proteins placed by automatic annotation (unreviewed entries).

Member: glucuronate isomerase (EC 5.3.1.12). Genes: BJY17_003174 (A0A852WXS6)
  D-glucuronate = D-fructuronate [RHEA:13049]
